Secondary metabolism > terpenoids > carotenoid biosynthesis > xanthophylls > carotenoid hydroxylase activities > carotenoid beta-ring hydroxylase (BCH)
Panicum hallii, MapMan bin assignment (PLAZA 5.0)

Identifier: 9.1.6.2.1.1
Parent bin: Secondary metabolism > terpenoids > carotenoid biosynthesis > xanthophylls > carotenoid hydroxylase activities

Genes assigned to this bin (2):
- Pahal.7G263501
- Pahal.9G624800
